EMBL GEMs Nocardia jiangxiensis NBRC 101359: Polyprenyl Metabolism
Organism: Nocardia jiangxiensis NBRC 101359
4 reactions and 1 gene.
The model file names no subsystems; reactions are grouped by the subsystem or pathway that their identifiers have in BiGG, VMH, KEGG or MetaCyc, so a group may be only a fragment of its pathway.

- Farnesyl diphosphate + 7 Isopentenyl diphosphate → 7 Diphosphate + (E,E,E,E,E,E,E,Z,Z) Decaprenyl diphosphate in the cytosol. DCPDPS, no gene assigned.
- Isopentenyl diphosphate + (E,E,E,E,E,E,E,Z,Z) Decaprenyl diphosphate → Diphosphate + Undecaprenyl diphosphate in the cytosol. UDPDPS2, encoded by WP_040820501.1.
- Farnesyl diphosphate + 7 Isopentenyl diphosphate → 7 Diphosphate + All trans Decaprenyl diphosphate in the cytosol. Decaprenyl synthase (EC 2.5.1.91), no gene assigned.
- Isopentenyl diphosphate + All trans Decaprenyl diphosphate → Diphosphate + Undecaprenyl diphosphate in the cytosol. Undecaprenyl-diphosphate synthase, encoded by WP_040820501.1.